Organism: Aliiruegeria lutimaris. Proteins placed by automatic annotation (unreviewed entries).

Sub-pathway: UDP from UMP (UMPK route)
Step 1 of 1: UMP kinase (EC 2.7.4.22). Genes: pyrH (SAMN04488026_1004117, A0A1G8LQY3)
  UMP + ATP = UDP + ADP [RHEA:24400]

Sub-pathway: CTP from UDP
Step 2 of 2: CTP synthase (glutamine hydrolyzing) (EC 6.3.4.2). Genes: pyrG (SAMN04488026_1005100, A0A1G8MEF7)
  UTP + L-glutamine + ATP + H2O = CTP + L-glutamate + ADP + phosphate + 2 H(+) [RHEA:26426]
  L-glutamine + H2O = L-glutamate + NH4(+) [RHEA:15889]
  UTP + NH4(+) + ATP = CTP + ADP + phosphate + 2 H(+) [RHEA:16597]

Pathway: CTP biosynthesis via de novo pathway (pyrimidine metabolism) in Aliiruegeria lutimaris.
